A KEGG organism pathway
Organism: Nakaseomyces glabratus (Eukaryotes > Fungi > Ascomycetes > Saccharomycetes)
Genes are placed on KEGG's reference pathway by orthology. The organism may not use every step.

[Interactions and regulation (reference wiring, genes placed by orthology)]
- STE20/GVI51_M10131 activates GVI51_F04895.
- GVI51_G09581 indirectly activates GVI51_M12551 group (GVI51_M12551, GVI51_L05247, GVI51_G04697, GVI51_K06941, GVI51_F00385, GVI51_K01441, GVI51_G07777).

[Genes]
- GVI51_B02387 (2886518): uncharacterized protein [K07374]
- TUB2 (2890421): TUB2 [K07375]
- GVI51_F02805 (2887691): uncharacterized protein [K10418]
- RHO1 (2888920): RHO1 [K04513]
- STE20 (2890268): STE20 [K04409; EC 2.7.11.1]
- GVI51_M10131 (2891352): uncharacterized protein [K04409; EC 2.7.11.1]
- GVI51_F04895 (2887791): uncharacterized protein [K04393]
- GVI51_G09581 (2888261): uncharacterized protein [K23612]
- GVI51_J00583 (2889886): uncharacterized protein [K10352]
- GVI51_K01441 (2890020): uncharacterized protein [K17260]
- GVI51_F00385 (2887664): uncharacterized protein [K18584]
- GVI51_K06941 (2890391): uncharacterized protein [K05757]
- GVI51_G07777 (2888321): uncharacterized protein [K05758]
- GVI51_G04697 (2888300): uncharacterized protein [K05756]
- GVI51_L05247 (2890788): uncharacterized protein [K05755]
- GVI51_M12551 (2891441): uncharacterized protein [K05754]
- GVI51_M09317 (2891315): uncharacterized protein [K02677; EC 2.7.11.13]

The pathway described above: IgSF CAM signaling - Nakaseomyces glabratus
KEGG pathway cgr04517
